Pentose phosphate pathway in Pseudoalteromonas luteoviolacea DSM 6061

Class: Carbohydrate degradation. Proteins placed by automatic annotation (unreviewed entries).

Sub-pathway: D-ribose 5-phosphate from D-ribulose 5-phosphate (non-oxidative stage)
Step 1 of 1: ribose-5-phosphate isomerase (EC 5.3.1.6). Genes: rpiA (N475_07320, A0A167BR16)
  aldehydo-D-ribose 5-phosphate = D-ribulose 5-phosphate [RHEA:14657]

Sub-pathway: D-glyceraldehyde 3-phosphate and beta-D-fructose 6-phosphate from D-ribose 5-phosphate and D-xylulose 5-phosphate (non-oxidative stage)
Step 2 of 3: transaldolase (EC 2.2.1.2). Genes: tal (N475_07525, A0A167BSD7)
  D-sedoheptulose 7-phosphate + D-glyceraldehyde 3-phosphate = D-erythrose 4-phosphate + beta-D-fructose 6-phosphate [RHEA:17053]

Sub-pathway: D-ribulose 5-phosphate from D-glucose 6-phosphate (oxidative stage)
Step 1 of 3: glucose-6-phosphate dehydrogenase (NADP(+)) (EC 1.1.1.49); glucose-6-phosphate dehydrogenase [NAD(P)(+)] (EC 1.1.1.363). Genes: zwf (N475_04425, A0A166V4K4)
  D-glucose 6-phosphate + NADP(+) = 6-phospho-D-glucono-1,5-lactone + NADPH + H(+) [RHEA:15841]
Step 2 of 3: 6-phosphogluconolactonase (EC 3.1.1.31). Genes: pgl (N475_04430, A0A166V4L6)
  6-phospho-D-glucono-1,5-lactone + H2O = 6-phospho-D-gluconate + H(+) [RHEA:12556]
Step 3 of 3: phosphogluconate dehydrogenase (NADP(+)-dependent, decarboxylating) (EC 1.1.1.44). Genes: N475_03570 (A0A166VMF1)
  6-phospho-D-gluconate + NADP(+) = D-ribulose 5-phosphate + CO2 + NADPH [RHEA:10116]
